Organism: Aurantimonas HBX-1, genome GCF_021391535.1 (Alphaproteobacteria); 3 of 5 orthologous groups of one pathway present.

- XapA, Purine nucleoside phosphorylase (COG0005; EC 2.4.2.1): LXB15_RS17290 (WP_233949623.1, 264 aa)
  (1) a purine D-ribonucleoside + phosphate = a purine nucleobase + alpha-D-ribose 1-phosphate. (2) a purine 2'-deoxy-D-ribonucleoside + phosphate = a purine nucleobase + 2-deoxy-alpha-D-ribose 1-phosphate
- Apt, Adenine/guanine phosphoribosyltransferases (COG0503; EC 2.4.2.7): LXB15_RS04755 (WP_233951281.1, 187 aa), LXB15_RS10120 (WP_233952938.1, 165 aa)
  AMP + diphosphate = 5-phospho-alpha-D-ribose 1-diphosphate + adenine
- HptA, Hypoxanthine-guanine phosphoribosyltransferase (COG0634; EC 2.4.2.8): LXB15_RS01715 (WP_233950576.1, 178 aa)
  IMP + diphosphate = hypoxanthine + 5-phospho-alpha-D-ribose 1-diphosphate
Not found in this genome: DeoD (COG0813), Hpt1 (COG2236)

Pathway or system: Purine salvage.
